XAB2: predicted functional interactions
Reactome functional interaction network. Organism: Homo sapiens.

XAB2 has a predicted functional interaction (classifier score) with AAR2 (0.92), DOT1L (0.88), KIN (0.91), PRPF31 (0.88), SIRT7 (0.88), SNRPC (0.89), USB1 (0.89), WDR83 (0.89), YJU2B (0.92).